Cnih1
Organism: Mus musculus (translated from human by orthology)
Identifier: O35372
Protein name: Protein cornichon homolog 1

Regulation collected from pathway and interaction resources:
1. Tgfa (Protransforming growth factor alpha) acts on Cnih1 [Cellinker; PMID 27635238]
2. Ctcf (Transcriptional repressor CTCF) induces transcription of Cnih1 [DoRothEA-A, HOCOMOCO, JASPAR, ORegAnno, PAZAR, DoRothEA confidence A; PMID 22951020]
3. Foxp3 (Forkhead box protein P3) regulates transcription of Cnih1 [HTRIdb; PMID 20554955]
4. Binding partners, no direction known: Smim3 [HuRI, IntAct; PMID 32296183]